EMBL GEMs Patulibacter medicamentivorans I11: Nucleotides
Organism: Patulibacter medicamentivorans I11
4 reactions and 3 genes.
The model file names no subsystems; reactions are grouped by the subsystem or pathway that their identifiers have in BiGG, VMH, KEGG or MetaCyc, so a group may be only a fragment of its pathway.

- DAMP + DATP ⇌ 2 DADP in the cytosol. Adenylate kinase (d form), encoded by WP_007577086.1.
- CMP + CTP ⇌ 2 CDP in the cytosol. Adenylate kinase, encoded by WP_007577086.1.
- CTP + DCMP ⇌ CDP + DCDP in the cytosol. Adenylate kinase, encoded by WP_007577086.1.
- ATP + H+ + Sulfate → Adenosine 5'-phosphosulfate + Diphosphate in the cytosol. Sulfate adenylyltransferase (EC 2.7.7.4), encoded by WP_007575709.1 and WP_007575711.1.

Genes: WP_007577086.1, WP_007575709.1, WP_007575711.1